Organism: Yoonia sediminilitoris. Proteins placed by automatic annotation (unreviewed entries).

Sub-pathway: UDP-alpha-D-glucuronate from UDP-alpha-D-glucose
Step 1 of 1: UDP-glucose 6-dehydrogenase (EC 1.1.1.22). Genes: C8N45_109150 (A0A2T6KD00)
  UDP-alpha-D-glucose + 2 NAD(+) + H2O = UDP-alpha-D-glucuronate + 2 NADH + 3 H(+) [RHEA:23596]

Pathway: UDP-alpha-D-glucuronate biosynthesis (nucleotide-sugar biosynthesis) in Yoonia sediminilitoris.
